L-cysteine biosynthesis in Microscilla marina ATCC 23134

Class: Amino-acid biosynthesis. Proteins placed by automatic annotation (unreviewed entries).

Sub-pathway: L-cysteine from L-homocysteine and L-serine
Step 1 of 2: cystathionine beta-synthase (EC 4.2.1.22). Genes: M23134_05356 (A1ZHL6)
  L-homocysteine + L-serine = L,L-cystathionine + H2O [RHEA:10112]
